Urate degradation in Azonexus hydrophilus

Class: Purine metabolism. Proteins placed by automatic annotation (unreviewed entries).

Sub-pathway: (S)-allantoin from urate
Step 3 of 3: 2-oxo-4-hydroxy-4-carboxy-5-ureidoimidazoline decarboxylase (EC 4.1.1.97). Genes: BJN45_16880 (A0A1R1HZK3)
  5-hydroxy-2-oxo-4-ureido-2,5-dihydro-1H-imidazole-5-carboxylate + H(+) = (S)-allantoin + CO2 [RHEA:26301]
